A KEGG organism pathway
Organism: Mitsuaria sp. 7 (Prokaryotes > Bacteria > Betaproteobacteria > Roseateles)
Genes are placed on KEGG's reference pathway by orthology. The organism may not use every step.

Genes:
- ABE85_05050: aspartate racemase [K01779; EC 5.1.1.13]
- ABE85_07115: aspartate racemase [K01779; EC 5.1.1.13]
- ABE85_10815: hypothetical protein [K01779; EC 5.1.1.13]

Compounds on the reference map, across all species:
L-Serine; Viomycin; Bleomycin B2; Microcystin LR; Gramicidin S; Pristinamycin IA; Mycosubtilin; Tyrocidine; Fengycin; Surfactin; Lichenysin D; Iturin A; Bacillomycin D; Syringomycin; Bacitracin A; Aminomalonyl-[acp]; Colibactin

This pathway is Nonribosomal peptide structures - Mitsuaria sp. 7.
KEGG pathway miu01054
Class: Metabolism > Metabolism of terpenoids and polyketides
